# Photosynthesis > photophosphorylation > cytochrome b6/f complex > assembly > CCB cytochrome b6 maturation system (system IV) > assembly factor (CCB3)

Organism: Digitaria exilis
Source: MapMan bin assignment (PLAZA 5.0)

Genes assigned to this bin (2):
- Dexi5A01G0039940
- Dexi9B01G0010720

Identifier: 1.1.2.9.1.3
Parent bin: Photosynthesis > photophosphorylation > cytochrome b6/f complex > assembly > CCB cytochrome b6 maturation system (system IV)
